Butanoate metabolism in Lentibacillus cibarius

Class: Lipid metabolism. Proteins placed by automatic annotation (unreviewed entries).

Other members. Genes: FH966_03195 (A0A549YFZ1)
